Organism: Triticum aestivum
Source: MapMan bin assignment (PLAZA 5.0)

Mannan synthase activities (56):
LOC100125748, LOC123040752, LOC123044109, LOC123047233, LOC123050629, LOC123051683, LOC123051990, LOC123055033, LOC123063496, LOC123064586, LOC123072492, LOC123072581, LOC123073708, LOC123075649, LOC123080779, LOC123088406, LOC123102592, LOC123110776, LOC123119777, LOC123126377, LOC123127186, LOC123132148, LOC123136180, LOC123136782, LOC123143691,
LOC123144271, LOC123147226, LOC123148377, LOC123150047, LOC123151316, LOC123151803, LOC123152263, LOC123152264, LOC123155818, LOC123157440, LOC123158140, LOC123159552, LOC123159704, LOC123160297, LOC123165630, LOC123166677, LOC123166780, LOC123166827, LOC123169346, LOC123169691, LOC123170064, LOC123172390, LOC123181494, LOC123184810, LOC123184949,
LOC123187857, LOC123190887, TraesCS1A03G0027900, TraesCS3A03G0039800, TraesCS3D03G0028400, TraesCS7B03G0796800

Mannan accessory protein (3):
LOC123104248, LOC123112508, LOC123122010

Galactoglucomannan galactosyltransferase (5):
- LOC123089817 (probable glycosyltransferase 6)
- LOC123135765 (probable glycosyltransferase 6)
- LOC123138074 (probable glycosyltransferase 7)
- LOC123141726 (probable glycosyltransferase 7)
- LOC123176417 (probable glycosyltransferase 6)

MapMan bin: Cell wall organisation > hemicellulose > heteromannan > biosynthesis
Identifier: 21.2.3.1
Parent bin: Cell wall organisation > hemicellulose > heteromannan
Child terms with annotated genes: Cell wall organisation > hemicellulose > heteromannan > biosynthesis > mannan synthase activities (56); Cell wall organisation > hemicellulose > heteromannan > biosynthesis > mannan biosynthesis accessory protein (3); Cell wall organisation > hemicellulose > heteromannan > biosynthesis > galactoglucomannan galactosyltransferase (MUCI10) (5)
